Oxidoreductases: acting on superoxide as acceptor (EC 1.15) in the metabolic network maranas_iMA945 of Salmonella typhimurium (strain LT2 / SGSC1412 / ATCC 700720)

- Superoxide dismutase (SPODMpp): 2 superoxide + 2 H(+) => H2O2 + O2 [periplasmic space]. Genes: sodC. EC 1.15.1.1
- Superoxide dismutase (SPODM): 2 superoxide + 2 H(+) => H2O2 + O2 [cytoplasm]. Genes: sodB or sodA. EC 1.15.1.1
